Menaquinone biosynthesis in Cardinalis cardinalis

Class: Quinol/quinone metabolism. Proteins placed by automatic annotation (unreviewed entries).

Member: 4-hydroxybenzoate polyprenyltransferase (EC 2.5.1.39). Genes: Ubiad1 (CARCAR_R11333, A0A7K5M601)
  menadiol + (2E,6E,10E)-geranylgeranyl diphosphate = menaquinol-4 + diphosphate [RHEA:74083]
  all-trans-decaprenyl diphosphate + 4-hydroxybenzoate = 4-hydroxy-3-(all-trans-decaprenyl)benzoate + diphosphate [RHEA:44564]
